Organism: Caldanaerobacter subterraneus sub tengcongensis MB4, genome GCF_000007085.1 (Clostridia); 34 of 67 orthologous groups of one pathway present.

- DusA, tRNA-dihydrouridine synthase (COG0042; EC 1.3.1.91): TTE_RS01655 (WP_011024798.1, 322 aa)
- MiaA, tRNA A37 N6-isopentenylltransferase MiaA (COG0324; EC 2.5.1.75): TTE_RS06485 (WP_009610803.1, 315 aa)
- MiaB, tRNA A37 methylthiotransferase MiaB (COG0621; EC 2.8.4.3): TTE_RS04635 (WP_011025337.1, 437 aa), TTE_RS06470 (WP_011025651.1, 471 aa), TTE_RS06575 (WP_011025665.1, 436 aa)
- TsaB, tRNA A37 threonylcarbamoyladenosine modification protein TsaB (COG1214): TTE_RS02555 (WP_009611185.1, 230 aa)
- TsaC, tRNA A37 threonylcarbamoyladenosine synthetase subunit TsaC/SUA5/YrdC (COG0009; EC 2.7.7.87): TTE_RS00725 (WP_041587079.1, 354 aa)
- TsaD, tRNA A37 threonylcarbamoyltransferase TsaD (COG0533; EC 2.3.1.234): TTE_RS02565 (WP_011024963.1, 341 aa)
- TsaE, tRNA A37 threonylcarbamoyladenosine biosynthesis protein TsaE (COG0802): TTE_RS02550 (WP_011024961.1, 151 aa)
- TcdA, tRNA A37 threonylcarbamoyladenosine dehydratase (COG1179): TTE_RS11820 (WP_011026491.1, 201 aa)
- TrmD, tRNA G37 N-methylase TrmD (COG0336; EC 2.1.1.228): TTE_RS06970 (WP_011025725.1, 241 aa)
- MnmA, tRNA U34 2-thiouridine synthase MnmA/TrmU, contains the PP-loop ATPase domain (COG0482; EC 2.8.1.13): TTE_RS05915 (WP_011025567.1, 364 aa), TTE_RS11785 (WP_193328910.1, 376 aa)
- MnmE, tRNA U34 5-carboxymethylaminomethyl modifying GTPase MnmE/TrmE (COG0486): TTE_RS13245 (WP_011026758.1, 460 aa)
- MnmG, tRNA U34 5-carboxymethylaminomethyl modifying enzyme MnmG/GidA (COG0445): TTE_RS05295 (WP_011025458.1, 633 aa), TTE_RS13240 (WP_009610971.1, 633 aa)
- PcnB, tRNA nucleotidyltransferase/poly(A) polymerase (COG0617; EC 2.7.7.72): TTE_RS00545 (WP_011024618.1, 466 aa), TTE_RS06305 (WP_009610258.1, 390 aa)
- QueA, S-adenosylmethionine:tRNA-ribosyltransferase-isomerase (queuine synthetase) (COG0809; EC 2.4.99.17): TTE_RS05620 (WP_011025517.1, 341 aa)
- QueD, 6-pyruvoyl-tetrahydropterin synthase (COG0720; EC 4.1.2.50): TTE_RS11325 (WP_011026406.1, 122 aa)
- QueFC, NADPH-dependent 7-cyano-7-deazaguanine reductase QueF, C-terminal domain (COG0780; EC 1.7.1.13): TTE_RS07445 (WP_011025802.1, 134 aa)
- QueG, Epoxyqueuosine reductase QueG (queuosine biosynthesis) (COG1600; EC 1.17.99.6): TTE_RS03805 (WP_011025191.1, 229 aa), TTE_RS08510 (WP_011025966.1, 373 aa)
- Gcd14, tRNA A58 N-methylase Trm61 (COG2519; EC 2.1.1.220): TTE_RS02255 (WP_011024907.1, 263 aa)
- SpoU, tRNA G18 (ribose-2'-O)-methylase SpoU (COG0566; EC 2.1.1.34): TTE_RS08090 (WP_011025899.1, 266 aa), TTE_RS11045 (WP_011026357.1, 247 aa), TTE_RS12570 (WP_011026625.1, 210 aa)
- TadA, tRNA(Arg) A34 adenosine deaminase TadA (COG0590; EC 3.5.4.33): TTE_RS00190 (WP_226990177.1, 143 aa)
- RluF, tRNA(Tyr)-35 pseudouridylate synthase RluF (COG1187): TTE_RS00275 (WP_009610537.1, 240 aa), TTE_RS06350 (WP_009610272.1, 236 aa)
- Tgt, Queuine/archaeosine tRNA-ribosyltransferase (COG0343; EC 2.4.2.29): TTE_RS05625 (WP_011025518.1, 375 aa)
- TilS, tRNA(Ile)-lysidine synthase TilS/MesJ or tRNA-C32 2-thiocytidine synthase TtcA (COG0037; EC 6.3.4.19;EC 2.8.1.-): TTE_RS00370 (WP_011024587.1, 301 aa), TTE_RS07285 (WP_011025775.1, 235 aa), TTE_RS11460 (WP_041587221.1, 458 aa), TTE_RS11815 (WP_009610387.1, 300 aa)
- TmcAL, tRNA(Met) C34-N4-acetylcytidine synthase TmcAL (COG1323; EC 6.3.4.-): TTE_RS07090 (WP_011025745.1, 401 aa)
- Trm4, tRNA-C34 or C48 C5-methylase Trm4/Trm9 (COG0144; EC:2.1.1.229;EC 2.1.1.-): TTE_RS07185 (WP_009611137.1, 443 aa), TTE_RS10255 (WP_011026242.1, 460 aa)
- TrmA, tRNA/tmRNA/rRNA uracil-C5-methylase, TrmA/RlmC/RlmD family (COG2265; EC 2.1.1.35;EC 2.1.1.189;EC 2.1.1.190): TTE_RS08625 (WP_009611153.1, 450 aa), TTE_RS08700 (WP_011026001.1, 452 aa)
- TapT, tRNA-U47 aminocarboxypropyltransferase TapT (COG1187; EC:2.5.1.25): TTE_RS00275 (WP_009610537.1, 240 aa), TTE_RS06350 (WP_009610272.1, 236 aa)
- TrmK, tRNA-A22 N1-methylase (COG2384; EC 2.1.1.217): TTE_RS08420 (WP_011025950.1, 234 aa)
- TrmL, tRNA(Leu) C34 or U34 (ribose-2'-O)-methylase TrmL, contains SPOUT domain (COG0219; EC 2.1.1.207): TTE_RS01220 (WP_011024727.1, 156 aa)
- TrmN6, tRNA1(Val) A37 N6-methylase TrmN6 (COG4123; EC 2.1.1.223): TTE_RS00515 (WP_041587074.1, 248 aa)
- TrmO, tRNA (Thr-GGU) A37 N6-methylase (COG1720; EC 2.1.1.-): TTE_RS08940 (WP_009611283.1, 137 aa)
- TrmR, tRNA 5-hydroxyU34 O-methylase TrmR/YrrM (COG4122; EC 2.1.1.-): TTE_RS05975 (WP_009610698.1, 212 aa)
- TruA, tRNA-U38,U39,U40 pseudouridine synthase TruA (COG0101; EC 5.4.99.12): TTE_RS10780 (WP_041587210.1, 244 aa)
- TruB, tRNA-U55 pseudouridine synthase TruB (COG0130; EC 5.4.99.25): TTE_RS06640 (WP_009610688.1, 285 aa)
Not found in this genome: MiaE (COG4445), Bud32 (COG3642), Pcc1 (COG2892), Trm11 (COG1041), TrmB (COG0220), MnmC (COG4121), QueC (COG0603), QueE (COG0602), CCA1 (COG1746), Cgi121 (COG1617), Pus10 (COG1258), SEN2 (COG1676), SelU (COG2603), Tan1 (COG1818), Thg1 (COG4021), TiaS (COG1571), TmcA (COG1444), Trl1 (COG5324), Trm5 (COG2520), Trm7 (COG0293), TrmFO (COG1206), TrmJ (COG0565), Dcm (COG0270), CmoB (COG0500), CmoM (COG2227), TrmY (COG1901), Trm1 (COG1867), Trm10 (COG2419), Trm14 (COG0116), TruD (COG0585), Tyw1 (COG0731), Tyw3 (COG1590),  (COG2117)

Pathway or system: tRNA modification.
